Organism: Lolium perenne
Source: MapMan bin assignment (PLAZA 5.0)

Component THOC1/HPR1 (1):
V3.Lp_chr4_0G28532

Component THOC2/Tho2 (1):
V3.Lp_chr7_0.1G11180

Component THOC3/Tex1 (1):
V3.Lp_chr5_0G11002

Component THOC5 (1):
V3.Lp_chr6_0G16892

Component THOC6 (1):
V3.Lp_chr5_0G11720

Component THOC7 (1):
V3.Lp_chr7_0.1G8172

MapMan bin: RNA processing > messenger ribonucleoparticle (mRNP) export > TREX/THO mRNP trafficking complex > THO subcomplex
Identifier: 16.10.1.1
Parent bin: RNA processing > messenger ribonucleoparticle (mRNP) export > TREX/THO mRNP trafficking complex
Child terms with annotated genes: RNA processing > messenger ribonucleoparticle (mRNP) export > TREX/THO mRNP trafficking complex > THO subcomplex > component THOC1/HPR1 (1); RNA processing > messenger ribonucleoparticle (mRNP) export > TREX/THO mRNP trafficking complex > THO subcomplex > component THOC2/Tho2 (1); RNA processing > messenger ribonucleoparticle (mRNP) export > TREX/THO mRNP trafficking complex > THO subcomplex > component THOC3/Tex1 (1); RNA processing > messenger ribonucleoparticle (mRNP) export > TREX/THO mRNP trafficking complex > THO subcomplex > component THOC5 (1); RNA processing > messenger ribonucleoparticle (mRNP) export > TREX/THO mRNP trafficking complex > THO subcomplex > component THOC6 (1); RNA processing > messenger ribonucleoparticle (mRNP) export > TREX/THO mRNP trafficking complex > THO subcomplex > component THOC7 (1)
